Organism: Shimia aestuarii. Proteins placed by automatic annotation (unreviewed entries).

Member: aldose 1-epimerase (EC 5.1.3.3). Genes: SAMN04488042_10960 (A0A1I4RZ70)
  alpha-D-glucose = beta-D-glucose [RHEA:10264]

Pathway: hexose metabolism (carbohydrate metabolism) in Shimia aestuarii.
